Organism: Carica papaya
Source: MapMan bin assignment (PLAZA 5.0)

Genes assigned to this bin (3):
- Cpa.g.sc1971.1
- Cpa.g.sc25.98
- Cpa.g.sc28.93

MapMan bin: Lipid metabolism > glycerolipid biosynthesis > triacylglycerol > phospholipid:diacylglycerol acyltransferase activities > phospholipid:diacylglycerol acyltransferase (PDAT)
Identifier: 5.2.3.2.1
Parent bin: Lipid metabolism > glycerolipid biosynthesis > triacylglycerol > phospholipid:diacylglycerol acyltransferase activities
